One subsystem of AGORA2 Lachnospiraceae nov ERR2221148, a genome-scale metabolic model of Lachnospiraceae nov ERR2221148, version 2.01: 24 reactions and 28 genes.
Reactions are grouped by the subsystem they have in other AGORA2 strains.

1. alcohol dehydrogenase (ethanol), EC 1.1.1.1, 1.1.1.71
   Ethanol + NAD+ <-> Acetaldehyde + H+ + NADH  (cytoplasm)
   Genes: ERR2221148.contigs.RAST.CDS.368 or ERR2221148.contigs.RAST.CDS.534 or ERR2221148.contigs.RAST.CDS.2398 or ERR2221148.contigs.RAST.CDS.1827

2. Aldehyde Dehydrogenase (Acetaldehyde, NAD), EC 1.2.1.3, 1.2.1.5
   Acetaldehyde + H2O + NAD+ -> Acetate + 2 H+ + NADH  (cytoplasm)
   Genes: ERR2221148.contigs.RAST.CDS.535

3. Enolase, EC 4.2.1.11
   D-Glycerate 2-phosphate <-> H2O + Phosphoenolpyruvate  (cytoplasm)
   Genes: ERR2221148.contigs.RAST.CDS.1502

4. Pyruvate Kinase, EC 2.7.1.40
   ADP + H+ + Phosphoenolpyruvate -> ATP + Pyruvate  (cytoplasm)
   Genes: ERR2221148.contigs.RAST.CDS.328

5. L-Lactate Dehydrogenase, EC 1.1.1.27
   L-lactate + NAD+ <-> H+ + NADH + Pyruvate  (cytoplasm)
   Genes: ERR2221148.contigs.RAST.CDS.1337 or ERR2221148.contigs.RAST.CDS.1639 or ERR2221148.contigs.RAST.CDS.118

6. Pyruvate,phosphate dikinase., EC 2.7.9.1
   ATP + phosphate + Pyruvate -> AMP + H+ + Phosphoenolpyruvate + Diphosphate  (cytoplasm)
   Genes: ERR2221148.contigs.RAST.CDS.2481

7. fructose-1-phosphate kinase, EC 2.7.1.56
   ATP + D-Fructose 1-phosphate -> ADP + D-Fructose 1,6-bisphosphate + H+  (cytoplasm)
   Genes: ERR2221148.contigs.RAST.CDS.2097 and unknown gene

8. Fructose-Bisphosphate Aldolase, EC 4.1.2.13
   D-Fructose 1,6-bisphosphate <-> Dihydroxyacetone phosphate + Glyceraldehyde 3-phosphate  (cytoplasm)
   Genes: ERR2221148.contigs.RAST.CDS.1474 or ERR2221148.contigs.RAST.CDS.829

9. Triose-Phosphate Isomerase, EC 5.3.1.1
   Dihydroxyacetone phosphate <-> Glyceraldehyde 3-phosphate  (cytoplasm)
   Genes: ERR2221148.contigs.RAST.CDS.1500

10. Glyceraldehyde-3-Phosphate Dehydrogenase, EC 1.2.1.12, 1.2.1.59
   Glyceraldehyde 3-phosphate + NAD+ + phosphate <-> 3-Phospho-D-glyceroyl phosphate + H+ + NADH  (cytoplasm)
   Genes: ERR2221148.contigs.RAST.CDS.1671 or ERR2221148.contigs.RAST.CDS.2082

11. Phosphoglycerate Kinase, EC 2.7.2.3
   3-Phospho-D-glycerate + ATP <-> 3-Phospho-D-glyceroyl phosphate + ADP  (cytoplasm)
   Genes: ERR2221148.contigs.RAST.CDS.1498

12. Fructose-Bisphosphatase, EC 3.1.3.11
   D-Fructose 1,6-bisphosphate + H2O -> D-Fructose 6-phosphate + phosphate  (cytoplasm)
   Genes: ERR2221148.contigs.RAST.CDS.223

13. beta-D-Glucose 6-phosphate ketol-isomerase, EC 5.3.1.9
   beta-D-glucose 6-phosphate <-> D-Fructose 6-phosphate  (cytoplasm)
   Genes: ERR2221148.contigs.RAST.CDS.2622

14. Phosphofructokinase, EC 2.7.1.11
   ATP + D-Fructose 6-phosphate -> ADP + D-Fructose 1,6-bisphosphate + H+  (cytoplasm)
   Genes: ERR2221148.contigs.RAST.CDS.327

15. Glucose-6-Phosphate Isomerase, EC 5.3.1.9
   D-Glucose 6-phosphate <-> D-Fructose 6-phosphate  (cytoplasm)
   Genes: ERR2221148.contigs.RAST.CDS.2622

16. aldose 1-epimerase (glucose), reversible, EC 5.1.3.3
   beta D-glucose <-> D-glucose  (cytoplasm)
   Genes: ERR2221148.contigs.RAST.CDS.597

17. Hexokinase (D-Glucose:ATP), EC 2.7.1.1, 2.7.1.2
   ATP + D-glucose -> ADP + D-Glucose 6-phosphate + H+  (cytoplasm)
   Genes: ERR2221148.contigs.RAST.CDS.596

18. alpha-D-Glucose 6-phosphate ketol-isomerase, EC 5.3.1.9
   D-Glucose 6-phosphate <-> beta-D-glucose 6-phosphate  (cytoplasm)
   Genes: ERR2221148.contigs.RAST.CDS.2622

19. glucose-1-phosphate adenylyltransferase, EC 2.7.7.27
   ATP + D-Glucose 1-phosphate + H+ -> ADP alpha-D-glucoside(2-) + Diphosphate  (cytoplasm)
   Genes: unknown gene and (ERR2221148.contigs.RAST.CDS.2507 or ERR2221148.contigs.RAST.CDS.2508)

20. ATPD-glucose 6-phosphotransferase, EC 2.7.1.1
   ATP + beta D-glucose -> ADP + beta-D-glucose 6-phosphate + H+  (cytoplasm)
   Genes: ERR2221148.contigs.RAST.CDS.596

21. pyruvate dehydrogenase (dihydrolipoamide) reversible, EC 2.3.1.12
   S-Acetyldihydrolipoamide + CoA <-> Acetyl-CoA + dihydrolipoamide  (cytoplasm)
   Genes: ERR2221148.contigs.RAST.CDS.1863

22. Phosphofructokinase, EC 2.7.1.11
   ATP + D-Tagatose 6-phosphate -> ADP + H+ + D-Tagatose 1,6-biphosphate  (cytoplasm)
   Genes: (unknown gene and ERR2221148.contigs.RAST.CDS.2097) or ERR2221148.contigs.RAST.CDS.327

23. Phosphoglycerate Mutase, EC 5.4.2.1, 5.4.2.11, 5.4.2.12
   D-Glycerate 2-phosphate <-> 3-Phospho-D-glycerate  (cytoplasm)
   Genes: ERR2221148.contigs.RAST.CDS.1424 or ERR2221148.contigs.RAST.CDS.1501

24. D-Glyceraldehyde:NAD+ Oxidoreductase Ec:1.2.1.3
   D-Glyceraldehyde + H2O + NAD+ <-> D-glycerate + 2 H+ + NADH  (cytoplasm)
   Genes: ERR2221148.contigs.RAST.CDS.535

Subsystem: Glycolysis/gluconeogenesis